Organism: Propionibacterium cyclohexanicum. Proteins placed by automatic annotation (unreviewed entries).

Sub-pathway: sn-glycerol 3-phosphate from glycerol
Step 1 of 1: glycerol kinase (EC 2.7.1.30). Genes: glpK (SAMN05443377_101171, A0A1H9PNE8)
  glycerol + ATP = sn-glycerol 3-phosphate + ADP + H(+) [RHEA:21644]

Sub-pathway: glycerone phosphate from sn-glycerol 3-phosphate (anaerobic route)
Step 1 of 1: glycerol-3-phosphate dehydrogenase (EC 1.1.5.3). Genes: SAMN05443377_10459 (A0A1H9QQP0)
  a quinone + sn-glycerol 3-phosphate = dihydroxyacetone phosphate + a quinol [RHEA:18977]

Pathway: glycerol degradation via glycerol kinase pathway (polyol metabolism) in Propionibacterium cyclohexanicum.
